Organism: Novipirellula herctigrandis. Proteins placed by automatic annotation (unreviewed entries).

Sub-pathway: protoheme from protoporphyrin-IX
Step 1 of 1: protoporphyrin ferrochelatase (EC 4.98.1.1); coproporphyrin ferrochelatase (EC 4.99.1.9). Genes: hemH (CA13_40720, A0A5C5Z5E5)
  heme b + 2 H(+) = protoporphyrin IX + Fe(2+) [RHEA:22584]
  Fe-coproporphyrin III + 2 H(+) = coproporphyrin III + Fe(2+) [RHEA:49572]

Not placed at a step:
Member: coproporphyrinogen III oxidase (coproporphyrin-forming) (EC 1.3.3.15). Genes: hemY (CA13_38450, A0A5C5Z4X0)
  coproporphyrinogen III + 3 O2 = coproporphyrin III + 3 H2O2 [RHEA:43436]

Pathway: protoheme biosynthesis (porphyrin-containing compound metabolism) in Novipirellula herctigrandis.
